Pathway: Ribosome - Thioclava litoralis
KEGG pathway tlb03010
Organism: Thioclava litoralis (Prokaryotes > Bacteria > Alphaproteobacteria > Thioclava)
The steps and any description are KEGG's general ones. This genome's genes are matched to them by orthology.
Only part of this genome's gene assignments is listed here.
Class: Genetic Information Processing > Translation

## Genes
* RPE78_06355: 16S ribosomal RNA [K01977]
* rplA (RPE78_03445): large subunit ribosomal protein L1 [K02863]
* rplJ (RPE78_03440): large subunit ribosomal protein L10 [K02864]
* rplK (RPE78_03450): large subunit ribosomal protein L11 [K02867]
* rplN (RPE78_03315): large subunit ribosomal protein L14 [K02874]
* rplO (RPE78_03260): large subunit ribosomal protein L15 [K02876]
* rplP (RPE78_03330): large subunit ribosomal protein L16 [K02878]
* rplQ (RPE78_03230): large subunit ribosomal protein L17 [K02879]
* rplR (RPE78_03285): large subunit ribosomal protein L18 [K02881]
* rplT (RPE78_05345): large subunit ribosomal protein L20 [K02887]
* rplU (RPE78_01070): large subunit ribosomal protein L21 [K02888]
* rplV (RPE78_03340): large subunit ribosomal protein L22 [K02890]
* RPE78_03355: 50S ribosomal protein L23 [K02892]
* rplX (RPE78_03310): large subunit ribosomal protein L24 [K02895]
* rpmA (RPE78_01065): large subunit ribosomal protein L27 [K02899]
* rpmB (RPE78_08080): large subunit ribosomal protein L28 [K02902]
* rpmC (RPE78_03325): large subunit ribosomal protein L29 [K02904]
* rplC (RPE78_03365): large subunit ribosomal protein L3 [K02906]
* rpmD (RPE78_03275): large subunit ribosomal protein L30 [K02907]
* rpmE (RPE78_04815): large subunit ribosomal protein L31 [K02909]
* rpmF (RPE78_01100): large subunit ribosomal protein L32 [K02911]
* rpmG (RPE78_02680): large subunit ribosomal protein L33 [K02913]
* rpmH (RPE78_03050): large subunit ribosomal protein L34 [K02914]
* rpmI (RPE78_05350): large subunit ribosomal protein L35 [K02916]
* ykgO (RPE78_05190): large subunit ribosomal protein L36 [K02919]
* rplE (RPE78_03305): large subunit ribosomal protein L5 [K02931]
* rplL (RPE78_03435): large subunit ribosomal protein L7/L12 [K02935]
* rplI (RPE78_00130): large subunit ribosomal protein L9 [K02939]
* rpsA (RPE78_16925): small subunit ribosomal protein S1 [K02945]
* rpsK (RPE78_03240): small subunit ribosomal protein S11 [K02948]
* rpsL (RPE78_03400): small subunit ribosomal protein S12 [K02950]
* rpsM (RPE78_03245): small subunit ribosomal protein S13 [K02952]
* rpsN (RPE78_03300): small subunit ribosomal protein S14 [K02954]
* rpsO (RPE78_07155): small subunit ribosomal protein S15 [K02956]
* rpsP (RPE78_04785): small subunit ribosomal protein S16 [K02959]
* rpsQ (RPE78_03320): small subunit ribosomal protein S17 [K02961]
* rpsR (RPE78_00135): small subunit ribosomal protein S18 [K02963]
* rpsS (RPE78_03345): small subunit ribosomal protein S19 [K02965]
* rpsB (RPE78_12620): small subunit ribosomal protein S2 [K02967]
* rpsU (RPE78_05020): small subunit ribosomal protein S21 [K02970]
* rpsC (RPE78_03335): small subunit ribosomal protein S3 [K02982]
* rpsD (RPE78_09775): small subunit ribosomal protein S4 [K02986]
* rpsE (RPE78_03280): small subunit ribosomal protein S5 [K02988]
* rpsF (RPE78_00140): small subunit ribosomal protein S6 [K02990]
* rpsG (RPE78_03395): small subunit ribosomal protein S7 [K02992]
* rpsH (RPE78_03295): small subunit ribosomal protein S8 [K02994]
* rpsI (RPE78_10740): small subunit ribosomal protein S9 [K02996]
